Riboflavin biosynthesis in Desulfuribacillus alkaliarsenatis

Class: Cofactor biosynthesis. Proteins placed by automatic annotation (unreviewed entries).

Sub-pathway: 2-hydroxy-3-oxobutyl phosphate from D-ribulose 5-phosphate
Step 1 of 1: 3,4-dihydroxy-2-butanone-4-phosphate synthase (EC 4.1.99.12); GTP cyclohydrolase II (EC 3.5.4.25). Genes: ribBA (BHF68_02120, A0A1E5G5N1)
  D-ribulose 5-phosphate = (2S)-2-hydroxy-3-oxobutyl phosphate + formate + H(+) [RHEA:18457]
  GTP + 4 H2O = 2,5-diamino-6-hydroxy-4-(5-phosphoribosylamino)-pyrimidine + formate + 2 phosphate + 3 H(+) [RHEA:23704]

Sub-pathway: 5-amino-6-(D-ribitylamino)uracil from GTP
Step 2 of 4: diaminohydroxyphosphoribosylaminopyrimidine deaminase (EC 3.5.4.26); 5-amino-6-(5-phosphoribosylamino)uracil reductase (EC 1.1.1.193). Genes: BHF68_02110 (A0A1E5G5M5)
  2,5-diamino-6-hydroxy-4-(5-phosphoribosylamino)-pyrimidine + H2O + H(+) = 5-amino-6-(5-phospho-D-ribosylamino)uracil + NH4(+) [RHEA:21868]
  5-amino-6-(5-phospho-D-ribitylamino)uracil + NADP(+) = 5-amino-6-(5-phospho-D-ribosylamino)uracil + NADPH + H(+) [RHEA:17845]

Sub-pathway: riboflavin from 2-hydroxy-3-oxobutyl phosphate and 5-amino-6-(D-ribitylamino)uracil
Step 1 of 2: 6,7-dimethyl-8-ribityllumazine synthase (EC 2.5.1.78). Genes: ribH (BHF68_02125, A0A1E5G5R5)
  (2S)-2-hydroxy-3-oxobutyl phosphate + 5-amino-6-(D-ribitylamino)uracil = 6,7-dimethyl-8-(1-D-ribityl)lumazine + phosphate + 2 H2O + H(+) [RHEA:26152]
